# Flagellar assembly - Aquitalea magnusonii
KEGG pathway amah02040
Organism: Aquitalea magnusonii (Prokaryotes > Bacteria > Betaproteobacteria > Aquitalea)
Derived from the reference map by orthology, which does not show that the pathway is active here.
Class: Cellular Processes > Cell motility

[Genes]
DLM_0968: flagellar hook-basal body complex protein FliE [K02408]
DLM_0969: flagellar M-ring protein FliF [K02409]
DLM_0970: flagellar motor switch protein FliG [K02410]
DLM_0971: flagellar assembly protein FliH [K02411]
DLM_0972: flagellum-specific ATP synthase FliI [K02412; EC 7.4.2.8]
DLM_0973: flagellar protein FliJ [K02413]
DLM_0977: flagellar hook-length control protein FliK [K02414]
DLM_0978: flagellar biosynthesis protein FliL [K02415]
DLM_0979: flagellar motor switch protein FliM [K02416]
DLM_0980: flagellar motor switch protein FliN [K02417]
DLM_0981: flagellar biosynthesis protein FliQ [K02418]
DLM_0982: flagellar biosynthesis protein FliP [K02419]
DLM_0984: flagellar biosynthesis protein FliQ [K02420]
DLM_0985: flagellar biosynthesis protein FliR [K02421]
DLM_0325: flagellar biosynthesis protein FlhA [K02400]
DLM_0326: flagellar biosynthesis protein FlhB [K02401]
DLM_0187: flagellar basal-body P-ring formation protein FlgA [K02386]
DLM_2447: flagellar basal-body rod protein FlgB [K02387]
DLM_2446: flagellar basal-body rod protein FlgC [K02388]
DLM_2445: flagellar basal-body rod modification protein FlgD [K02389]
DLM_2444: flagellar hook protein FlgE [K02390]
DLM_2443: flagellar basal-body rod protein FlgF [K02391]
DLM_2442: flagellar basal-body rod protein FlgG [K02392]
DLM_4262: flagellar L-ring protein FlgH [K02393]
DLM_2441: flagellar L-ring protein FlgH [K02393]
DLM_2440: flagellar P-ring protein FlgI [K02394]
DLM_2439: flagellar protein FlgJ [K02395]
DLM_2438: flagellar hook-associated protein FlgK [K02396]
DLM_2437: flagellar hook-associated protein FlgL [K02397]
DLM_0952: hypothetical protein [K09860]
DLM_0002: flagellin protein FlaA [K02406]
DLM_1104: flagellin protein FlaA [K02406]
DLM_0004: flagellar hook-associated protein FliD [K02407]
DLM_1657: flagellar hook-associated protein FliD [K02407]
DLM_1658: flagellar hook-associated protein FliD [K02407]
DLM_0005: flagellar biosynthesis protein FliS [K02422]
DLM_0321: flagellar motor rotation protein MotA [K02556]
DLM_1128: flagellar motor rotation protein MotA [K02556]
DLM_0727: flagellar motor rotation protein MotB [K02557]
DLM_1129: flagellar motor rotation protein MotB [K02557]
DLM_0188: negative regulator of flagellin synthesis [K02398]
DLM_0189: FlgN protein [K02399]
DLM_3397: probable amino acid ABC transporter, periplasmic-binding protein [K02424]
DLM_1909: L-cystine ABC transporter, periplasmic cystine-binding protein [K02424]
DLM_0135: RNA polymerase sigma factor RpoD [K03086]
DLM_0255: RNA polymerase sigma-54 factor RpoN [K03092]
DLM_0967: flagellar regulatory protein FleQ [K10943]
DLM_0322: RNA polymerase sigma factor for flagellar operon [K02405]
